Organism: Cucumis sativus L.
Source: MapMan bin assignment (PLAZA 5.0)

Genes assigned to this bin (1):
- CsaV3_5G035360

MapMan bin: Photosynthesis > photophosphorylation > chlororespiration > NADH dehydrogenase-like (NDH) complex > electron donor-binding subcomplex E > component NdhV
Identifier: 1.1.8.1.5.4
Parent bin: Photosynthesis > photophosphorylation > chlororespiration > NADH dehydrogenase-like (NDH) complex > electron donor-binding subcomplex E
